XMP biosynthesis via de novo pathway in Anaerotruncus colihominis DSM 17241

Class: Purine metabolism. Proteins placed by automatic annotation (unreviewed entries).

Sub-pathway: XMP from IMP
Step 1 of 1: IMP dehydrogenase (EC 1.1.1.205). Genes: guaB (ANACOL_04268, B0PHH5)
  IMP + NAD(+) + H2O = XMP + NADH + H(+) [RHEA:11708]
